Organism: Caballeronia sordidicola. Proteins placed by automatic annotation (unreviewed entries).

Sub-pathway: D-alanine from L-alanine
Step 1 of 1: alanine racemase (EC 5.1.1.1). Genes: AWB64_00261 (A0A158ERS5), AWB64_02282 (A0A158G626), BSU04_02110 (A0A226XA38), PAMC26510_27400 (A0A242MDH0), PAMC26510_00145 (A0A242NB08)
  L-alanine = D-alanine [RHEA:20249]

Pathway: D-alanine biosynthesis (amino-acid biosynthesis) in Caballeronia sordidicola.
